EMBL GEMs Salisaeta longa DSM 21114: Exchange and demand reactions
Organism: Salisaeta longa DSM 21114
127 reactions.

Boundary reactions, extracellular space, both ways: D-Glucose; H2O; H+; 2-Oxobutanoate; 2-Phosphoglycolate; L-Leucine; 3-Methylbutanoic acid; 3-Oxoadipate; L-Alanine; Chloride; Dextrin; Acetoacetate; Acetaldehyde; Acetate; Phosphate; Adenosine; Ammonium; L-Malate; L-Asparagine; D-Alanine; L-Glutamine; Glycine; L-Arginine; Cys-Gly; Maltose; Amylose (n=300 repeat units, alpha-1,4-glc); N-Acetyl-D-glucosamine(anhydrous)N-Acetylmuramic acid; Fe3+; Arsenite; Arsenate; Potassium; L-Proline; Methanol; Butanesulfonate; Butyrate (n-C4:0); Benzoate; Calcium; Cellulose (n=6 repeating units); Citrate; Magnesium; Mn2+; Co2+; Zinc; Formate; Oxalate; CO2; Cu2+; Cu+; O2; L-Glutamate; Cytidine; Deoxyadenosine; Decanoate (n-C10:0); Deoxycytidine; Dihydroxyacetone; Dimethyl sulfide; Dimethyl sulfoxide; D-Serine; Deoxyuridine; Ethanesulfonate; Ethanol; H2; Fe2+; Folate; D-Fructose; D-Glucose 1-phosphate; Sn-Glycero-3-phosphoethanolamine; Glycerophosphoglycerol; Alpha-D-Galactose 1-phosphate; D-Galactose; Galactitol; Reduced glutathione; D-Gluconate; D-Glucuronate; Beta-1,3/1,4-glucan (Barley, n=6, Glc beta1->3,4 Glc); Beta-1,3/1,4-glucan (Barley, n=4, Glc beta1->3,4 Glc); D-Glutamate; Glycerol 3-phosphate; Glycolate; Glycogen (n=1500 repeat units) (glc alpha 1,4/6 glc); Glycerol; Guanine; Hydrogen sulfide; 4-Hydroxyphenylacetate; Taurine; L-Isoleucine; Myo-Inositol; Isethionic acid; Lactose; KDO(2)-lipid (A); L-Lactate; Laminaribiose; Laminarin (n=30 repeat units, beta -1,3 glc); Maltopentaose; Melibiose; Undecaprenyl diphosphate; Methanesulfonate; Nitrite; Nitrate; Uridine; Undecaprenyl diphosphate galactose-rhamnose-mannose-abequose-acetyl; Octanoate (n-C8:0); (R)-Pantothenate; Propionate (n-C3:0); Putrescine; Pyridoxine; Pyruvate; Sulfate; L-Valine; Spermidine; Sulfur; Sucrose; Sulfoacetate; Thymidine; Thymine; Toluene; Thiosulfate; Undecaprenyl phosphate; Xanthine; Xylotriose; D-Xylose; Xylobiose.
Boundary reactions, cytosol, leaves the system: P-Cresol; 4-Hydroxy-benzyl alcohol; 5'-deoxyribose; Heme O; Lipoate (protein bound).